Organism: Cyprinus carpio carpio. Proteins placed by automatic annotation (unreviewed entries).

Member: phosphatidylinositol-4,5-bisphosphate 3-kinase (EC 2.7.1.153). Genes: ENSCCRG00000023794.2 (A0A8C1C9W5), ENSCCRG00000063854.1 (A0A8C1CY67), ENSCCRG00000004869.2 (A0A8C1CYV4), ENSCCRG00000042122.2 (A0A8C1EHR7), ENSCCRG00000052151.2 (A0A8C1FY59)
  a 1,2-diacyl-sn-glycero-3-phospho-(1D-myo-inositol-4,5-bisphosphate) + ATP = a 1,2-diacyl-sn-glycero-3-phospho-(1D-myo-inositol-3,4,5-trisphosphate) + ADP + H(+) [RHEA:21292]
Member: phosphatidylinositol-4,5-bisphosphate 3-kinase (EC 2.7.1.153); phosphatidylinositol 3-kinase (EC 2.7.1.137). Genes: ENSCCRG00000048689.2 (A0A8C1FRR1)
  a 1,2-diacyl-sn-glycero-3-phospho-(1D-myo-inositol-4,5-bisphosphate) + ATP = a 1,2-diacyl-sn-glycero-3-phospho-(1D-myo-inositol-3,4,5-trisphosphate) + ADP + H(+) [RHEA:21292]
  a 1,2-diacyl-sn-glycero-3-phospho-(1D-myo-inositol) + ATP = a 1,2-diacyl-sn-glycero-3-phospho-(1D-myo-inositol-3-phosphate) + ADP + H(+) [RHEA:12709]
  1-octadecanoyl-2-(5Z,8Z,11Z,14Z)-eicosatetraenoyl-sn-glycero-3-phospho-1D-myo-inositol 4,5-bisphosphate + ATP = 1-octadecanoyl-2-(5Z,8Z,11Z,14Z-eicosatetraenoyl)-sn-glycero-3-phospho-(1D-myo-inositol 3,4,5-triphosphate) + ADP + H(+) [RHEA:43396]
Member: phosphatidylinositol-4,5-bisphosphate 3-kinase (EC 2.7.1.153); non-specific serine/threonine protein kinase (EC 2.7.11.1); phosphatidylinositol 3-kinase (EC 2.7.1.137); phosphatidylinositol-4-phosphate 3-kinase (EC 2.7.1.154). Genes: ENSCCRG00000023794.2 (A0A8C1CAH8)
  a 1,2-diacyl-sn-glycero-3-phospho-(1D-myo-inositol-4,5-bisphosphate) + ATP = a 1,2-diacyl-sn-glycero-3-phospho-(1D-myo-inositol-3,4,5-trisphosphate) + ADP + H(+) [RHEA:21292]
  L-seryl-[protein] + ATP = O-phospho-L-seryl-[protein] + ADP + H(+) [RHEA:17989]
  a 1,2-diacyl-sn-glycero-3-phospho-(1D-myo-inositol) + ATP = a 1,2-diacyl-sn-glycero-3-phospho-(1D-myo-inositol-3-phosphate) + ADP + H(+) [RHEA:12709]
  a 1,2-diacyl-sn-glycero-3-phospho-(1D-myo-inositol 4-phosphate) + ATP = a 1,2-diacyl-sn-glycero-3-phospho-(1D-myo-inositol-3,4-bisphosphate) + ADP + H(+) [RHEA:18373]
Member: phosphatidylinositol-4,5-bisphosphate 3-kinase (EC 2.7.1.153); non-specific serine/threonine protein kinase (EC 2.7.11.1); phosphatidylinositol 3-kinase (EC 2.7.1.137). Genes: ENSCCRG00000028889.2 (A0A8C1CYW6)
  a 1,2-diacyl-sn-glycero-3-phospho-(1D-myo-inositol-4,5-bisphosphate) + ATP = a 1,2-diacyl-sn-glycero-3-phospho-(1D-myo-inositol-3,4,5-trisphosphate) + ADP + H(+) [RHEA:21292]
  L-seryl-[protein] + ATP = O-phospho-L-seryl-[protein] + ADP + H(+) [RHEA:17989]
  a 1,2-diacyl-sn-glycero-3-phospho-(1D-myo-inositol) + ATP = a 1,2-diacyl-sn-glycero-3-phospho-(1D-myo-inositol-3-phosphate) + ADP + H(+) [RHEA:12709]
  1-octadecanoyl-2-(5Z,8Z,11Z,14Z)-eicosatetraenoyl-sn-glycero-3-phospho-1D-myo-inositol 4,5-bisphosphate + ATP = 1-octadecanoyl-2-(5Z,8Z,11Z,14Z-eicosatetraenoyl)-sn-glycero-3-phospho-(1D-myo-inositol 3,4,5-triphosphate) + ADP + H(+) [RHEA:43396]
  1,2-dioctanoyl-sn-glycero-3-phospho-(1D-myo-inositol-4,5-bisphosphate) + ATP = 1,2-dioctanoyl-sn-glycero-3-phospho-(1D-myo-inositol-3,4,5-trisphosphate) + ADP + H(+) [RHEA:55632]
Member: phosphatidylinositol-4,5-bisphosphate 3-kinase (EC 2.7.1.153). Genes: ENSCCRG00000003124.2 (A0A8C1A304), ENSCCRG00000052151.2 (A0A8C1FSV8)
  a 1,2-diacyl-sn-glycero-3-phospho-(1D-myo-inositol-4,5-bisphosphate) + ATP = a 1,2-diacyl-sn-glycero-3-phospho-(1D-myo-inositol-3,4,5-trisphosphate) + ADP + H(+) [RHEA:21292]
  1-octadecanoyl-2-(5Z,8Z,11Z,14Z)-eicosatetraenoyl-sn-glycero-3-phospho-1D-myo-inositol 4,5-bisphosphate + ATP = 1-octadecanoyl-2-(5Z,8Z,11Z,14Z-eicosatetraenoyl)-sn-glycero-3-phospho-(1D-myo-inositol 3,4,5-triphosphate) + ADP + H(+) [RHEA:43396]
Member: phosphatidylinositol-4,5-bisphosphate 3-kinase (EC 2.7.1.153); phosphatidylinositol 3-kinase (EC 2.7.1.137). Genes: ENSCCRG00000052151.2 (A0A8C1G1Y8)
  a 1,2-diacyl-sn-glycero-3-phospho-(1D-myo-inositol-4,5-bisphosphate) + ATP = a 1,2-diacyl-sn-glycero-3-phospho-(1D-myo-inositol-3,4,5-trisphosphate) + ADP + H(+) [RHEA:21292]
  1-octadecanoyl-2-(5Z,8Z,11Z,14Z)-eicosatetraenoyl-sn-glycero-3-phospho-1D-myo-inositol 4,5-bisphosphate + ATP = 1-octadecanoyl-2-(5Z,8Z,11Z,14Z-eicosatetraenoyl)-sn-glycero-3-phospho-(1D-myo-inositol 3,4,5-triphosphate) + ADP + H(+) [RHEA:43396]
  a 1,2-diacyl-sn-glycero-3-phospho-(1D-myo-inositol) + ATP = a 1,2-diacyl-sn-glycero-3-phospho-(1D-myo-inositol-3-phosphate) + ADP + H(+) [RHEA:12709]

Pathway: phosphatidylinositol phosphate biosynthesis (phospholipid metabolism) in Cyprinus carpio carpio.
